Organism: Trichocoleus desertorum NBK24, genome GCF_030409055.1 (Cyanobacteriota); 18 of 20 orthologous groups of one pathway present.

- PurF, Glutamine phosphoribosylpyrophosphate amidotransferase (COG0034; EC 2.4.2.14): PH595_RS13385 (WP_290221376.1, 511 aa)
  5-phospho-beta-D-ribosylamine + L-glutamate + diphosphate = 5-phospho-alpha-D-ribose 1-diphosphate + L-glutamine + H2O
- PurD, Phosphoribosylamine-glycine ligase (COG0151; EC 6.3.4.13): PH595_RS17575 (WP_290222650.1, 432 aa)
  5-phospho-beta-D-ribosylamine + glycine + ATP = N(1)-(5-phospho-beta-D-ribosyl)glycinamide + ADP + phosphate + H(+)
- PurN, Folate-dependent phosphoribosylglycinamide formyltransferase (COG0299; EC 2.1.2.2): PH595_RS05380 (WP_290226949.1, 241 aa)
  N(1)-(5-phospho-beta-D-ribosyl)glycinamide + (6R)-10-formyltetrahydrofolate = N(2)-formyl-N(1)-(5-phospho-beta-D-ribosyl)glycinamide + (6S)-5,6,7,8-tetrahydrofolate + H(+)
- PurT, Formate-dependent phosphoribosylglycinamide formyltransferase (COG0027; EC 2.1.2.-): PH595_RS12080 (WP_290228352.1, 407 aa)
- PurU, Formyltetrahydrofolate hydrolase (COG0788; EC 3.5.1.10): PH595_RS22615 (WP_290224390.1, 284 aa)
  (6R)-10-formyltetrahydrofolate + H2O = (6S)-5,6,7,8-tetrahydrofolate + formate + H(+)
- PurL1, Phosphoribosylformylglycinamidine (FGAM) synthase, synthetase domain (COG0046; EC 6.3.5.3): PH595_RS13380 (WP_290221375.1, 784 aa)
  N(2)-formyl-N(1)-(5-phospho-beta-D-ribosyl)glycinamide + L-glutamine + ATP + H2O = 2-formamido-N(1)-(5-O-phospho-beta-D-ribosyl)acetamidine + L-glutamate + ADP + phosphate + H(+)
- PurL2, Phosphoribosylformylglycinamidine (FGAM) synthase, glutamine amidotransferase domain (COG0047; EC 6.3.5.3): PH595_RS16180 (WP_290222149.1, 232 aa)
  N(2)-formyl-N(1)-(5-phospho-beta-D-ribosyl)glycinamide + L-glutamine + ATP + H2O = 2-formamido-N(1)-(5-O-phospho-beta-D-ribosyl)acetamidine + L-glutamate + ADP + phosphate + H(+)
- PurS, Phosphoribosylformylglycinamidine (FGAM) synthase, PurS subunit (COG1828; EC 6.3.5.3): PH595_RS16175 (WP_290222147.1, 94 aa)
  N(2)-formyl-N(1)-(5-phospho-beta-D-ribosyl)glycinamide + L-glutamine + ATP + H2O = 2-formamido-N(1)-(5-O-phospho-beta-D-ribosyl)acetamidine + L-glutamate + ADP + phosphate + H(+)
- PurM, Phosphoribosylaminoimidazole (AIR) synthetase (COG0150; EC 6.3.3.1): PH595_RS03575 (WP_290226539.1, 342 aa)
  2-formamido-N(1)-(5-O-phospho-beta-D-ribosyl)acetamidine + ATP = 5-amino-1-(5-phospho-beta-D-ribosyl)imidazole + ADP + phosphate + H(+)
- PurK, Phosphoribosylaminoimidazole carboxylase (NCAIR synthetase) (COG0026; EC 6.3.4.18): PH595_RS14360 (WP_290228496.1, 392 aa)
  5-amino-1-(5-phospho-beta-D-ribosyl)imidazole + hydrogencarbonate + ATP = 5-carboxyamino-1-(5-phospho-D-ribosyl)imidazole + ADP + phosphate + 2 H(+)
- PurE, Phosphoribosylcarboxyaminoimidazole (NCAIR) mutase (COG0041; EC 5.4.99.18): PH595_RS04800 (WP_290226814.1, 172 aa)
  5-carboxyamino-1-(5-phospho-D-ribosyl)imidazole + H(+) = 5-amino-1-(5-phospho-D-ribosyl)imidazole-4-carboxylate
- PurC, Phosphoribosylaminoimidazole-succinocarboxamide (SAICAR) synthase (COG0152; EC 6.3.2.6): PH595_RS05480 (WP_290226971.1, 252 aa)
  5-amino-1-(5-phospho-D-ribosyl)imidazole-4-carboxylate + L-aspartate + ATP = (2S)-2-[5-amino-1-(5-phospho-beta-D-ribosyl)imidazole-4-carboxamido]succinate + ADP + phosphate + 2 H(+)
- PurB, Adenylosuccinate lyase (COG0015; EC 4.3.2.2): PH595_RS10835 (WP_290228475.1, 431 aa)
  (1) N(6)-(1,2-dicarboxyethyl)-AMP = fumarate + AMP. (2) (2S)-2-[5-amino-1-(5-phospho-beta-D-ribosyl)imidazole-4-carboxamido]succinate = 5-amino-1-(5-phospho-beta-D-ribosyl)imidazole-4-carboxamide + fumarate
- PurH, Phosphoribosylaminoimidazolecarboxamide formyltransferase (AICAR transformylase) (COG0138; EC 2.1.2.3): PH595_RS06205 (WP_290227133.1, 520 aa)
  (6R)-10-formyltetrahydrofolate + 5-amino-1-(5-phospho-beta-D-ribosyl)imidazole-4-carboxamide = 5-formamido-1-(5-phospho-D-ribosyl)imidazole-4-carboxamide + (6S)-5,6,7,8-tetrahydrofolate
- PurA, Adenylosuccinate synthase (COG0104; EC 6.3.4.4): PH595_RS16110 (WP_290222124.1, 446 aa)
  IMP + L-aspartate + GTP = N(6)-(1,2-dicarboxyethyl)-AMP + GDP + phosphate + 2 H(+)
- GuaB, IMP dehydrogenase/GMP reductase (COG0516; EC 1.1.1.205): PH595_RS11815 (WP_290228313.1, 387 aa)
  IMP + NAD(+) + H2O = XMP + NADH + H(+)
- GuaA1, GMP synthase, glutamine amidotransferase domain (COG0518; EC 6.3.5.2): PH595_RS14550 (WP_290221633.1, 535 aa)
  XMP + L-glutamine + ATP + H2O = GMP + L-glutamate + AMP + diphosphate + 2 H(+)
- GuaA2, GMP synthase, PP-ATPase domain/subunit (COG0519; EC 6.3.5.2): PH595_RS14550 (WP_290221633.1, 535 aa)
  XMP + L-glutamine + ATP + H2O = GMP + L-glutamate + AMP + diphosphate + 2 H(+)
Not found in this genome: PurP (COG1759), PurO (COG3363)

Pathway or system: Purine biosynthesis.
